L-leucine biosynthesis in Garicola koreensis

Class: Amino-acid biosynthesis. Proteins placed by automatic annotation (unreviewed entries).

Sub-pathway: L-leucine from 3-methyl-2-oxobutanoate
Step 1 of 4: 2-isopropylmalate synthase (EC 2.3.3.13). Genes: leuA (FHX47_000752, A0A7W5TV86)
  3-methyl-2-oxobutanoate + acetyl-CoA + H2O = (2S)-2-isopropylmalate + CoA + H(+) [RHEA:21524]
Step 2 of 4: 3-isopropylmalate dehydratase (EC 4.2.1.33). Genes: leuC (FHX47_000913, A0A7W5TPI9), leuD (FHX47_000912, A0A7W5TU26)
  (2R,3S)-3-isopropylmalate = (2S)-2-isopropylmalate [RHEA:32287]
Step 4 of 4: branched-chain-amino-acid transaminase (EC 2.6.1.42). Genes: FHX47_000927 (A0A7W5TU37)
  L-valine + 2-oxoglutarate = 3-methyl-2-oxobutanoate + L-glutamate [RHEA:24813]
  L-isoleucine + 2-oxoglutarate = (S)-3-methyl-2-oxopentanoate + L-glutamate [RHEA:24801]
  L-leucine + 2-oxoglutarate = 4-methyl-2-oxopentanoate + L-glutamate [RHEA:18321]
